Pyridoxal phosphate biosynthesis in Natronococcus occultus SP4

Genome GCF_000328685.1 (Euryarchaeota); 3 of 8 orthologous groups present.

- pdxA, 4-hydroxy-L-threonine phosphate dehydrogenase PdxA (COG1995; EC 1.1.1.262): NATOC_RS14065 (WP_015322122.1, 346 aa)
  4-(phosphooxy)-L-threonine + NAD(+) = 3-amino-2-oxopropyl phosphate + CO2 + NADH
- SNZ1, Pyridoxal 5'-phosphate synthase subunit PdxS (COG0214; EC 4.3.3.6): NATOC_RS09870 (WP_015321293.1, 302 aa)
  aldehydo-D-ribose 5-phosphate + D-glyceraldehyde 3-phosphate + L-glutamine = pyridoxal 5'-phosphate + L-glutamate + phosphate + 3 H2O + H(+)
- SNZ2, Pyridoxal 5'-phosphate synthase subunit PdxT (glutamine amidotransferase) (COG0311; EC 4.3.3.6): NATOC_RS11620 (WP_015321643.1, 205 aa)
  aldehydo-D-ribose 5-phosphate + D-glyceraldehyde 3-phosphate + L-glutamine = pyridoxal 5'-phosphate + L-glutamate + phosphate + 3 H2O + H(+)
Not found in this genome: PdxB (COG1052), dxs (COG1154), pdxJ (COG0854), pdxK (COG2240), pdxH (COG0259)
